N-acetylneuraminate degradation in Streptomyces variegatus

Class: Amino-sugar metabolism. Proteins placed by automatic annotation (unreviewed entries).

Sub-pathway: D-fructose 6-phosphate from N-acetylneuraminate
Step 5 of 5: glucosamine-6-phosphate deaminase (EC 3.5.99.6). Genes: nagB (UK15_38985, A0A0M2GF36)
  alpha-D-glucosamine 6-phosphate + H2O = beta-D-fructose 6-phosphate + NH4(+) [RHEA:12172]
